Betaine biosynthesis via choline pathway in Aestuariirhabdus litorea

Class: Amine and polyamine biosynthesis. Proteins placed by automatic annotation (unreviewed entries).

Sub-pathway: betaine from betaine aldehyde
Step 1 of 1: betaine-aldehyde dehydrogenase (EC 1.2.1.8); choline dehydrogenase (EC 1.1.99.1). Genes: betA (D0544_12270, A0A3P3VIX8)
  betaine aldehyde + NAD(+) + H2O = glycine betaine + NADH + 2 H(+) [RHEA:15305]
  choline + A = betaine aldehyde + AH2 [RHEA:17433]

Not placed at a step:
Other members. Genes: betI (D0544_12260, A0A3P3VIT8)
